A KEGG organism pathway
Organism: Thioploca ingrica (Prokaryotes > Bacteria > other Gammaproteobacteria > Thioploca)
Genes are placed on KEGG's reference pathway by orthology. The organism may not use every step.

Genes
THII_3617: peptidyl-prolyl cis-trans isomerase B [K03767; EC 5.2.1.8]

Name of this pathway: Viral life cycle - HIV-1 - Thioploca ingrica
KEGG pathway tig03250
Class: Genetic Information Processing > Information processing in viruses
